EMBL GEMs Runella slithyformis DSM 19594: Pentose phosphate pathway
Organism: Runella slithyformis DSM 19594
12 reactions and 15 genes.
The model file names no subsystems; reactions are grouped by the subsystem or pathway that their identifiers have in BiGG, VMH, KEGG or MetaCyc, so a group may be only a fragment of its pathway.

- NADP+ + Beta D glucose 6 phosphate -> 6-phospho-D-glucono-1,5-lactone + H+ + NADPH in the cytosol. Beta-D-Glucose-6-phosphate NADP+ 1-oxoreductase (EC 1.1.1.49), no gene assigned.
- 6-phospho-D-glucono-1,5-lactone + H2O -> 6-Phospho-D-gluconate + H+ in the cytosol. 6-phosphogluconolactonase (EC 3.1.1.31), encoded by WP_013927965.1.
- 6-Phospho-D-gluconate -> 2-Dehydro-3-deoxy-D-gluconate 6-phosphate + H2O in the cytosol. 6-phosphogluconate dehydratase (EC 4.2.1.12), encoded by WP_013926618.1.
- 2-Dehydro-3-deoxy-D-gluconate 6-phosphate -> Glyceraldehyde 3-phosphate + Pyruvate in the cytosol. 2-dehydro-3-deoxy-phosphogluconate aldolase (EC 4.1.2.55), encoded by WP_013928008.1 or WP_013930611.1.
- Glyceraldehyde 3-phosphate + Sedoheptulose 7-phosphate <-> D-Erythrose 4-phosphate + D-Fructose 6-phosphate in the cytosol. Transaldolase (EC 2.2.1.2), encoded by WP_013925984.1 or WP_013927032.1.
- Sedoheptulose 1,7-bisphosphate <-> Dihydroxyacetone phosphate + D-Erythrose 4-phosphate in the cytosol. Sedoheptulose 1,7-bisphosphate D-glyceraldehyde-3-phosphate-lyase (EC 4.1.2.13), encoded by WP_013928302.1.
- D-Erythrose 4-phosphate + D-Xylulose 5-phosphate <-> D-Fructose 6-phosphate + Glyceraldehyde 3-phosphate in the cytosol. Transketolase (EC 2.2.1.1), encoded by (WP_013929317.1 and WP_013929321.1) or (WP_013929623.1 and WP_013929626.1).
- Alpha-D-Ribose 5-phosphate + D-Xylulose 5-phosphate <-> Glyceraldehyde 3-phosphate + Sedoheptulose 7-phosphate in the cytosol. Transketolase (EC 2.2.1.1), encoded by (WP_013929317.1 and WP_013929321.1) or (WP_013929623.1 and WP_013929626.1).
- ATP + Sedoheptulose 7-phosphate -> ADP + H+ + Sedoheptulose 1,7-bisphosphate in the cytosol. Phosphofructokinase (s7p) (EC 2.7.1.11), encoded by WP_041341916.1.
- 6-Phospho-D-gluconate + NADP+ -> CO2 + NADPH + D-Ribulose 5-phosphate in the cytosol. Phosphogluconate dehydrogenase (EC 1.1.1.44), encoded by WP_041343744.1.
- D-Ribulose 5-phosphate <-> D-Xylulose 5-phosphate in the cytosol. Ribulose 5-phosphate 3-epimerase (EC 5.1.3.1), encoded by WP_013930019.1.
- Alpha-D-Ribose 5-phosphate <-> D-Ribulose 5-phosphate in the cytosol. Ribose-5-phosphate isomerase (EC 5.3.1.6), encoded by WP_013930457.1.